Nitrate reduction (assimilation) in Fusarium langsethiae

Class: Nitrogen metabolism. Proteins placed by automatic annotation (unreviewed entries).

Member: nitrite reductase [NAD(P)H] (EC 1.7.1.4); nitrite reductase (NADH) (EC 1.7.1.15). Genes: FLAG1_00837 (A0A0M9F4Z4)
  NH4(+) + 3 NAD(+) + 2 H2O = nitrite + 3 NADH + 5 H(+) [RHEA:24628]
  NH4(+) + 3 NADP(+) + 2 H2O = nitrite + 3 NADPH + 5 H(+) [RHEA:24632]
